Peptidoglycan recycling in Paracoccus sulfuroxidans

Class: Cell wall biogenesis. Proteins placed by automatic annotation (unreviewed entries).

Member: anhydro-N-acetylmuramic acid kinase (EC 2.7.1.170). Genes: anmK (IQ24_03626, A0A562NBG5)
  1,6-anhydro-N-acetyl-beta-muramate + ATP + H2O = N-acetyl-D-muramate 6-phosphate + ADP + H(+) [RHEA:24952]
